Glutathione biosynthesis in Pseudomonas jinjuensis

Class: Sulfur metabolism. Proteins placed by automatic annotation (unreviewed entries).

Sub-pathway: glutathione from L-cysteine and L-glutamate
Step 1 of 2: glutamate--cysteine ligase (EC 6.3.2.2). Genes: gshA (SAMN05216193_112103, A0A1H0KAH3)
  L-cysteine + L-glutamate + ATP = gamma-L-glutamyl-L-cysteine + ADP + phosphate + H(+) [RHEA:13285]
Step 2 of 2: glutathione synthase (EC 6.3.2.3). Genes: gshB (SAMN05216193_11039, A0A1H0ILV6)
  gamma-L-glutamyl-L-cysteine + glycine + ATP = glutathione + ADP + phosphate + H(+) [RHEA:13557]
